Lipid metabolism > lipid trafficking > endoplasmic reticulum-plastid lipid transfer > TGD lipid importer complex > permease component TGD1
Musa acuminata, MapMan bin assignment (PLAZA 5.0)

Identifier: 5.8.2.2.1
Parent bin: Lipid metabolism > lipid trafficking > endoplasmic reticulum-plastid lipid transfer > TGD lipid importer complex

Genes assigned to this bin (1):
- Ma11_g19420
